EMBL GEMs Clostridium felsineum DSM 794: Nucleotides and nucleic acids
Organism: Clostridium felsineum DSM 794
4 reactions and 1 gene.
The model file names no subsystems; reactions are grouped by the subsystem or pathway that their identifiers have in BiGG, VMH, KEGG or MetaCyc, so a group may be only a fragment of its pathway.

reaction | equation | compartment | EC | gene rule | PMID
3  nucleotidase  3  AMP | H2O + 3'-AMP → Adenosine + Phosphate | cytosol | 3.1.3.6 | WP_077893656.1 | -
3  nucleotidase  3  UMP | H2O + 3'-UMP → Phosphate + Uridine | cytosol | 3.1.3.6 | WP_077893656.1 | -
3  nucleotidase  3  cMP | H2O + 3'-cmp → Cytidine + Phosphate | cytosol | 3.1.3.6 | WP_077893656.1 | -
3  nucleotidase  guanosine 3  phosphate | H2O + 3'-GMP → Guanosine + Phosphate | cytosol | 3.1.3.6 | WP_077893656.1 | -